Urea cycle in Penicillium expansum

Class: Nitrogen metabolism. Proteins placed by automatic annotation (unreviewed entries).

Sub-pathway: L-ornithine and urea from L-arginine
Step 1 of 1: arginase (EC 3.5.3.1). Genes: PEX2_009250 (A0A0A2J9M5)
  L-arginine + H2O = urea + L-ornithine [RHEA:20569]
